A KEGG organism pathway
Organism: Sinomonas cyclohexanicum (Prokaryotes > Bacteria > Actinomycetota > Sinomonas)
Projected from a reference pathway through KEGG orthologs, so not all of it need apply to this organism.

[Genes]
  rplA (SCMU_30280): large subunit ribosomal protein L1 [K02863]
  rplJ (SCMU_30190): large subunit ribosomal protein L10 [K02864]
  rplK (SCMU_30290): large subunit ribosomal protein L11 [K02867]
  rplN (SCMU_29940): large subunit ribosomal protein L14 [K02874]
  rplO (SCMU_29860): large subunit ribosomal protein L15 [K02876]
  rplP (SCMU_29980): large subunit ribosomal protein L16 [K02878]
  SCMU_29680: large subunit ribosomal protein L17 [K02879]
  rplR (SCMU_29890): large subunit ribosomal protein L18 [K02881]
  rplT (SCMU_16390): large subunit ribosomal protein L20 [K02887]
  rplU (SCMU_23040): large subunit ribosomal protein L21 [K02888]
  rplV (SCMU_30000): large subunit ribosomal protein L22 [K02890]
  rplW (SCMU_30030): large subunit ribosomal protein L23 [K02892]
  rplX (SCMU_29930): large subunit ribosomal protein L24 [K02895]
  rplY (SCMU_12930): large subunit ribosomal protein L25 [K02897]
  rpmA (SCMU_23030): large subunit ribosomal protein L27 [K02899]
  rpmB2 (SCMU_36220): large subunit ribosomal protein L28 [K02902]
  SCMU_29970: large subunit ribosomal protein L29 [K02904]
  rplC (SCMU_30050): large subunit ribosomal protein L3 [K02906]
  rpmD (SCMU_29870): large subunit ribosomal protein L30 [K02907]
  rpmE2 (SCMU_20190): large subunit ribosomal protein L31 [K02909]
  SCMU_23920: large subunit ribosomal protein L32 [K02911]
  rpmG1 (SCMU_36210): large subunit ribosomal protein L33 [K02913]
  rpmI (SCMU_16380): large subunit ribosomal protein L35 [K02916]
  rpmJ (SCMU_28380): large subunit ribosomal protein L36 [K02919]
  SCMU_30040: large subunit ribosomal protein L4 [K02926]
  rplE (SCMU_29920): large subunit ribosomal protein L5 [K02931]
  rplF (SCMU_29900): large subunit ribosomal protein L6 [K02933]
  rplL (SCMU_30180): large subunit ribosomal protein L7/L12 [K02935]
  rplI (SCMU_41130): large subunit ribosomal protein L9 [K02939]
  rpsA (SCMU_19600): small subunit ribosomal protein S1 [K02945]
  rpsK (SCMU_29700): small subunit ribosomal protein S11 [K02948]
  rpsL (SCMU_30120): small subunit ribosomal protein S12 [K02950]
  rpsM (SCMU_29710): small subunit ribosomal protein S13 [K02952]
  rpsN (SCMU_36200): small subunit ribosomal protein S14 [K02954]
  rpsO (SCMU_15860): small subunit ribosomal protein S15 [K02956]
  SCMU_23760: small subunit ribosomal protein S16 [K02959]
  rpsQ (SCMU_29960): small subunit ribosomal protein S17 [K02961]
  rpsR (SCMU_41140): small subunit ribosomal protein S18 [K02963]
  rpsS (SCMU_30010): small subunit ribosomal protein S19 [K02965]
  rpsB (SCMU_15310): small subunit ribosomal protein S2 [K02967]
  rpsC (SCMU_29990): small subunit ribosomal protein S3 [K02982]
  rpsD (SCMU_21920): small subunit ribosomal protein S4 [K02986]
  rpsE (SCMU_29880): small subunit ribosomal protein S5 [K02988]
  rpsF (SCMU_41160): small subunit ribosomal protein S6 [K02990]
  rspG (SCMU_30110): small subunit ribosomal protein S7 [K02992]
  rpsH (SCMU_29910): small subunit ribosomal protein S8 [K02994]
  rpsI (SCMU_29530): small subunit ribosomal protein S9 [K02996]

This pathway is Ribosome - Sinomonas cyclohexanicum.
KEGG pathway ccyc03010
Class: Genetic Information Processing > Translation
